AGORA2 Bacteroides uniformis str 3978 T3 i: Cholesterol metabolism
Organism: Bacteroides uniformis str 3978 T3 i
4 reactions and 5 genes.

1. Dimethylallyltranstransferase (DMATT), EC 2.5.1.1
   Dimethylallyl diphosphate + Isopentenyl diphosphate -> Geranyl diphosphate + Diphosphate  (cytosol)
   Genes: M093_RS11895 and unknown genes

2. Geranyltranstransferase (GRTT), EC 2.5.1.10
   Geranyl diphosphate + Isopentenyl diphosphate -> Farnesyl diphosphate + Diphosphate  (cytosol)
   Genes: unknown genes and M093_RS11895 and unknown gene

3. Farnesyltranstransferase (FRTT), EC 2.5.1.29
   Farnesyl diphosphate + Isopentenyl diphosphate -> 2-trans,6-trans,10-trans-geranylgeranyl diphosphate(3-) + Diphosphate  (cytosol)
   Genes: M093_RS11895

4. Farnesyltranstransferase (Trans, Trans, Cis-Geranylgeranyl Diphosphate-Generating) (FT), EC 2.5.1.-
   Farnesyl diphosphate + Isopentenyl diphosphate -> Diphosphate + trans,trans,cis-Geranylgeranyl diphosphate  (cytosol)
   Genes: M093_RS19800 or M093_RS14685 or M093_RS19910 or M093_RS02565

Genes: M093_RS11895, M093_RS19800, M093_RS14685, M093_RS19910, M093_RS02565